Rubisco shunt

Organism: Brassica rapa ssp. Pekinensis
Source: ChinesecabbageCyc enzyme list, placed on PMN pathways by enzyme name (computationally predicted pathway/genome database)

Identifier: PWY-5723
Pathway class: Generation of Precursor Metabolites and Energy
Linked pathways: pyruvate -> pyruvate decarboxylation to acetyl CoA
Evidence in the reference record: computational

Summary (from the reference record of this pathway):
Oil is a major carbon reserve in most plant seeds. Conversion of carbohydrates to oil is generally achieved by glycolysis I (from glucose 6-phosphate) and glycolysis IV (plant cytosol). Pyruvate, the end product of glycolysis, is further decarboxylated to acetyl-CoA, the precursor for fatty acid and oil biosynthesis. However, in the process, one-third of carbon is lost as CO2. An elegant experiment recently reported by Schwender et. al.[PMID 15592419], illustrated the existence of a Rubisco shunt. Comparing to glycolysis, the Rubisco shunt results in an increase of carbon conversion efficiency, yielding 20% more acetyl-CoA with 40% less carbon loss. They further showed that in oilseed rape, the Rubisco shunt is responsible for the production of 37% -75% of phosphoglycerate in the developing embryo. There are three stages in the Rubisco shunt. Stage I is composed of the non-oxidative pentose phosphate pathway (in reverse direction of what is shown in pentose phosphate pathway (non-oxidative branch)), where a series re-arrangement of carbon skeleton converts the six-carbon sugar fructose-6-phosphate to the five-carbon sugar ribulose-5-phosphate. Ribulose-5-phosphate is further converted to ribulose-1,5-bisphosphate. The net change is: 5 fructose-6-phosphate = 6 ribulose-1,5-bisphosphate Stage II is catalyzed by the carboxylase activity of Rubisco, which fixes one molecule CO2 with one molecule ribulose-1,5-bisphosphate yielding two molecules three-carbon phosphoglycerate. The net change is: 6 ribulose-1,5-bisphosphate + 6 CO2 = 12 phosphoglycerate In stage III, phosphoglycerate is converted to pyruvate via the later steps of glycolysis. Pyruvate is further metabolized to acetyl-CoA which fuels fatty acid biosynthesis (fatty acid biosynthesis initiation I and seed oil (diacylglycerol and triacylglycerol biosynthesis) accumulation. The net change is: 12 phosphoglycerate = 12 acetyl-CoA + 12 CO2 Overall, the net carbon stoichiometry via Rubisco shunt is: 5 fructose-6-phosphate = 12 acetyl-CoA + 6 CO2 Comparing to glycolysis: 5 fructose-6-phosphate = 10 acetyl-CoA + 10 CO2 Thus Rubisco shunt allows the conversion of carbohydrate into 20% more acetyl-CoA than glycolysis, and has 40% less carbon loss as CO2. Note that there is no active Calvin-Benson-Bassham cycle following the Rubisco step in developing seeds. This allows the continuation of Rubisco shunt to stage III. The whole pathway is located in the plastid.

Reactions in order:
1. β-D-fructofuranose 6-phosphate + D-glyceraldehyde 3-phosphate <=> D-erythrose 4-phosphate + D-xylulose 5-phosphate (EC 2.2.1.1; 2TRANSKETO-RXN)
   enzyme: transketolase, encoded by BRAA04G001780.3.5C, BRAA09G052340.3.5C, BRAA05G005000.3.5C, BRAA07G025190.3.5C, BRAA07G025200.3.5C
2. β-D-fructofuranose 6-phosphate + D-erythrose 4-phosphate <=> D-sedoheptulose 7-phosphate + D-glyceraldehyde 3-phosphate (EC 2.2.1.2; TRANSALDOL-RXN)
   enzyme: transaldolase, encoded by BRAA04G001780.3.5C, BRAA10G025470.3.5C, BRAA09G052340.3.5C, BRAA05G005000.3.5C, BRAA06G009490.3.5C, BRAA02G004960.3.5C, BRAA03G005810.3.5C
3. D-sedoheptulose 7-phosphate + D-glyceraldehyde 3-phosphate <=> D-ribose 5-phosphate + D-xylulose 5-phosphate (EC 2.2.1.1; 1TRANSKETO-RXN)
   enzyme: transketolase, encoded by BRAA04G001780.3.5C, BRAA09G052340.3.5C, BRAA05G005000.3.5C, BRAA07G025190.3.5C, BRAA07G025200.3.5C
4. D-ribose 5-phosphate <=> D-ribulose 5-phosphate (EC 5.3.1.6; RIB5PISOM-RXN)
   enzyme: ribose-5-phosphate isomerase, encoded by BRAA05G041440.3.5C, BRAA05G041500.3.5C, BRAA06G042100.3.5C, BRAA06G044450.3.5C, BRAA01G044150.3.5C, BRAA02G020920.3.5C, BRAA02G035780.3.5C
5. D-xylulose 5-phosphate <=> D-ribulose 5-phosphate (EC 5.1.3.1; RIBULP3EPIM-RXN)
   enzyme: ribulose-phosphate 3-epimerase, encoded by BRAA09G013510.3.5C, BRAA03G044800.3.5C, BRAA10G029600.3.5C, BRAA02G045030.3.5C
   follows step 3
6. D-ribulose 5-phosphate + ATP => H+ + D-ribulose-1,5-bisphosphate + ADP (EC 2.7.1.19; PHOSPHORIBULOKINASE-RXN)
   enzyme: phosphoribulokinase, encoded by BRAA09G034490.3.5C, BRAA05G024420.3.5C, BRAA08G009390.3.5C
   follows step 4
7. D-ribulose-1,5-bisphosphate + CO2 + H2O => 2 3-phospho-D-glycerate + 2 H+ (EC 4.1.1.39; RIBULOSE-BISPHOSPHATE-CARBOXYLASE-RXN)
   enzyme: ribulose bisphosphate carboxylase, encoded by BRAA04G011700.3.5C, BRAA04G011720.3.5C, BRAA04G011780.3.5C, BRAA04G015760.3.5C, BRAANNG000760.3.5C, BRAANNG001600.3.5C, BRAANNG005070.3.5C, BRAA05G020720.3.5C, BRAA06G023720.3.5C, BRAA07G020230.3.5C, BRAA01G029120.3.5C, BRAA02G017890.3.5C, BRAA02G017900.3.5C, BRAA02G017930.3.5C
8. 3-phospho-D-glycerate <=> 2-phospho-D-glycerate (EC 5.4.2.12; 3PGAREARR-RXN)
   enzyme: 2,3-bisphosphoglycerate-independent phosphoglycerate mutase, encoded by BRAA05G038750.3.5C, BRAA06G037390.3.5C, BRAA02G030380.3.5C, BRAA02G040890.3.5C, BRAA08G033050.3.5C
9. 2-phospho-D-glycerate <=> phosphoenolpyruvate + H2O (EC 4.2.1.11; 2PGADEHYDRAT-RXN)
   enzyme: enolase, encoded by BRAA03G018980.3.5C, BRAA04G017150.3.5C, BRAA09G045980.3.5C, BRAA04G027230.3.5C, BRAA05G008660.3.5C, BRAA05G013260.3.5C, BRAA05G014900.3.5C, BRAA10G005930.3.5C, BRAA10G011560.3.5C, BRAA07G039080.3.5C
   follows step 7
10. H+ + phosphoenolpyruvate + ADP => pyruvate + ATP (EC 2.7.1.40; PEPDEPHOS-RXN)
   enzyme: pyruvate kinase, encoded by BRAA03G013010.3.5C, BRAA09G008120.3.5C, BRAA03G031910.3.5C, BRAA03G041100.3.5C, BRAA09G025230.3.5C, BRAA04G007030.3.5C, BRAA09G043830.3.5C, BRAA09G046010.3.5C, BRAA09G049450.3.5C, BRAA10G030850.3.5C, BRAA05G023790.3.5C, BRAA10G003960.3.5C, BRAA10G011490.3.5C, BRAA10G014690.3.5C, BRAA05G043410.3.5C, BRAA10G015970.3.5C, BRAA10G020090.3.5C, BRAA06G027410.3.5C, BRAA06G028270.3.5C, BRAA06G033790.3.5C, BRAA07G010450.3.5C, BRAA01G024180.3.5C, BRAA07G016790.3.5C, BRAA07G021810.3.5C, BRAA07G024830.3.5C, BRAA01G032200.3.5C, BRAA07G029040.3.5C, BRAA01G037680.3.5C, BRAA01G037690.3.5C, BRAA01G044470.3.5C, BRAA08G002340.3.5C, BRAA02G015450.3.5C, BRAA02G015460.3.5C, BRAA02G019270.3.5C, BRAA03G003790.3.5C
   follows step 7

Genes (87): BRAA04G001780.3.5C, BRAA09G052340.3.5C, BRAA05G005000.3.5C, BRAA07G025190.3.5C, BRAA07G025200.3.5C, BRAA10G025470.3.5C, BRAA06G009490.3.5C, BRAA02G004960.3.5C, BRAA03G005810.3.5C, BRAA05G041440.3.5C, BRAA05G041500.3.5C, BRAA06G042100.3.5C, BRAA06G044450.3.5C, BRAA01G044150.3.5C, BRAA02G020920.3.5C, BRAA02G035780.3.5C, BRAA09G013510.3.5C, BRAA03G044800.3.5C, BRAA10G029600.3.5C, BRAA02G045030.3.5C, BRAA09G034490.3.5C, BRAA05G024420.3.5C, BRAA08G009390.3.5C, BRAA04G011700.3.5C, BRAA04G011720.3.5C, BRAA04G011780.3.5C, BRAA04G015760.3.5C, BRAANNG000760.3.5C, BRAANNG001600.3.5C, BRAANNG005070.3.5C, BRAA05G020720.3.5C, BRAA06G023720.3.5C, BRAA07G020230.3.5C, BRAA01G029120.3.5C, BRAA02G017890.3.5C, BRAA02G017900.3.5C, BRAA02G017930.3.5C, BRAA05G038750.3.5C, BRAA06G037390.3.5C, BRAA02G030380.3.5C, BRAA02G040890.3.5C, BRAA08G033050.3.5C, BRAA03G018980.3.5C, BRAA04G017150.3.5C, BRAA09G045980.3.5C, BRAA04G027230.3.5C, BRAA05G008660.3.5C, BRAA05G013260.3.5C, BRAA05G014900.3.5C, BRAA10G005930.3.5C, BRAA10G011560.3.5C, BRAA07G039080.3.5C, BRAA03G013010.3.5C, BRAA09G008120.3.5C, BRAA03G031910.3.5C, BRAA03G041100.3.5C, BRAA09G025230.3.5C, BRAA04G007030.3.5C, BRAA09G043830.3.5C, BRAA09G046010.3.5C, BRAA09G049450.3.5C, BRAA10G030850.3.5C, BRAA05G023790.3.5C, BRAA10G003960.3.5C, BRAA10G011490.3.5C, BRAA10G014690.3.5C, BRAA05G043410.3.5C, BRAA10G015970.3.5C, BRAA10G020090.3.5C, BRAA06G027410.3.5C, BRAA06G028270.3.5C, BRAA06G033790.3.5C, BRAA07G010450.3.5C, BRAA01G024180.3.5C, BRAA07G016790.3.5C, BRAA07G021810.3.5C, BRAA07G024830.3.5C, BRAA01G032200.3.5C, BRAA07G029040.3.5C, BRAA01G037680.3.5C, BRAA01G037690.3.5C, BRAA01G044470.3.5C, BRAA08G002340.3.5C, BRAA02G015450.3.5C, BRAA02G015460.3.5C, BRAA02G019270.3.5C, BRAA03G003790.3.5C
